Carbohydrate-active enzymes of one genome, by CAZy family (locus or protein name [GenBank protein]).
Glycoside Hydrolases (GH) in 64 proteins; GlycosylTransferases (GT) in 20 proteins; Carbohydrate Esterases (CE) in 2 proteins; Carbohydrate-Binding Modules (CBM) in 6 proteins

GH2 (6): A4V00_12365 [ANU54745.1]; A4V00_11110 [ANU54514.1]; A4V00_06445 [ANU53693.1]; A4V00_06580 [ANU53718.1]; A4V00_00295 [ANU52585.1]; A4V00_07320 [ANU53856.1]
GH3 (6): A4V00_14390 [ANU55103.1]; A4V00_02555 [ANU52989.1]; A4V00_04185 [ANU53293.1]; A4V00_06530 [ANU53708.1]; A4V00_05515 (fragment) [ANU53534.1]; A4V00_17015 [ANU55573.1]
GH4 (1): A4V00_16040 [ANU55398.1]
GH5 (2): A4V00_11245 [ANU54540.1]; A4V00_16090 [ANU55408.1]
GH13 (3): A4V00_13940 [ANU56099.1]; A4V00_12280 [ANU54728.1]; A4V00_10950 [ARE60635.1]
GH18 (1): A4V00_10245 [ANU54368.1]
GH23 (3): A4V00_06240 [ANU53657.1]; A4V00_01135 [ANU52735.1]; A4V00_15940 [ANU55384.1]
GH25 (4): A4V00_10220 [ANU54364.1]; A4V00_10225 [ANU54365.1]; A4V00_07785 [ANU53934.1]; A4V00_03365 [ANU53139.2]
GH27 (1): A4V00_06820 [ANU53764.1]
GH28 (1): A4V00_00330 [ANU52590.1]
GH29 (2): A4V00_10240 [ANU54367.1]; A4V00_12720 [ANU54810.1]
GH31 (1): A4V00_14365 [ANU55098.1]
GH32 (5): A4V00_03515 [ANU53168.1]; A4V00_03520 [ANU53169.1]; A4V00_08120 [ANU53994.1]; A4V00_03560 [ANU53177.1]; A4V00_12250 [ANU54722.1]
GH35 (2): A4V00_08820 [ANU54121.1]; A4V00_06140 [ANU53639.1]
GH36 (1): A4V00_08185 [ANU54006.1]
GH42 (2): A4V00_12190 [ANU54710.1]; A4V00_12825 [ANU54828.1]
GH43+CBM91 (1): A4V00_07760 [ANU53929.1]
GH51 (3): A4V00_07755 [ANU53928.1]; A4V00_08815 [ANU54120.1]; A4V00_03535 [ANU53172.1]
GH77 (1): A4V00_06405 [ANU56015.1]
GH78 (1): A4V00_06605 [ANU53722.1]
GH91 (2): A4V00_03575 (fragment) [ANU53180.1]; A4V00_03580 (fragment) [ANU53181.1]
GH95 (1): A4V00_04220 (fragment) [ANU53299.1]
GH105 (1): A4V00_06980 [ANU53793.1]
GH106 (2): A4V00_16455 [ANU55473.1]; A4V00_03890 [ANU53235.1]
GH120 (2): A4V00_06920 (fragment) [ANU53782.1]; A4V00_06960 (fragment) [ANU53789.1]
GH123 (1): A4V00_06340 [ANU53673.1]
GH127 (2): A4V00_08810 [ANU54119.1]; A4V00_16460 [ANU55474.1]
GH130 (1): A4V00_13395 [ANU54932.1]
GH172 (1): A4V00_03570 [ANU53179.1]
GHnc (1): A4V00_13280 [ANU54911.1]
GT2 (6): A4V00_01710 [ANU52838.1]; A4V00_17230 [ANU55612.1]; A4V00_06715 [ANU53743.1]; A4V00_13440 [ANU54938.1]; A4V00_09150 [ANU54178.1]; A4V00_00700 [ANU52654.1]
GT4 (1): A4V00_06045 [ANU53627.1]
GT5 (1): A4V00_01620 [ANU52824.1]
GT11 (1): A4V00_01695 [ANU52835.1]
GT26 (1): A4V00_06735 [ANU53747.1]
GT28 (2): A4V00_07415 [ANU53873.1]; A4V00_14550 [ANU55131.1]
GT35 (2): A4V00_13935 [ANU55021.1]; A4V00_06410 [ANU53686.1]
GT39 (1): A4V00_06440 [ANU53692.1]
GT51 (2): A4V00_11045 [ANU54501.1]; A4V00_02645 [ANU53007.1]
GT119 (3): A4V00_14545 [ANU56105.2]; A4V00_17910 [ANU55736.1]; A4V00_06420 [ANU53688.1]
CE4 (1): A4V00_06655 [ANU53732.1]
CE9 (1): A4V00_07060 [ANU53808.1]
CBM13 (2): A4V00_15480 [ANU55302.1]; A4V00_12150 [ANU54702.1]
CBM48+GH13 (2): A4V00_01635 [ANU55978.1]; A4V00_15060 [ANU55225.1]
CBM50+CBM50+GH18 (1): A4V00_08295 [ANU54026.1]

This is Hungateiclostridiaceae bacterium KB18.